Glycogen metabolism in Octopus sinensis

Class: Glycan biosynthesis. Proteins placed by automatic annotation (unreviewed entries).

Other members. Genes: LOC115209939 (A0A6P7S8C2), LOC115213880 (A0A6P7SJS8)
